GMP biosynthesis in Mesorhizobium muleiense

Class: Purine metabolism. Proteins placed by automatic annotation (unreviewed entries).

Sub-pathway: GMP from XMP (L-Gln route)
Step 1 of 1: GMP synthase (glutamine-hydrolyzing) (EC 6.3.5.2). Genes: guaA (SAMN05428953_116112, A0A1G9CNA7)
  XMP + L-glutamine + ATP + H2O = GMP + L-glutamate + AMP + diphosphate + 2 H(+) [RHEA:11680]
